DTTP biosynthesis in Tepiditoga spiralis

Class: Pyrimidine metabolism. Proteins placed by automatic annotation (unreviewed entries).

Member: thymidylate synthase (FAD) (EC 2.1.1.148). Genes: thyX (OSSY52_18310, A0A7G1G550)
  dUMP + (6R)-5,10-methylene-5,6,7,8-tetrahydrofolate + NADPH + H(+) = dTMP + (6S)-5,6,7,8-tetrahydrofolate + NADP(+) [RHEA:29043]
